Thiamine diphosphate biosynthesis in Velazquezella soli

Class: Cofactor biosynthesis. Proteins placed by automatic annotation (unreviewed entries).

Sub-pathway: 4-methyl-5-(2-phosphoethyl)-thiazole from 5-(2-hydroxyethyl)-4-methylthiazole
Step 1 of 1: hydroxyethylthiazole kinase (EC 2.7.1.50). Genes: thiM (F4695_003493, A0A7X0MSK9)
  5-(2-hydroxyethyl)-4-methylthiazole + ATP = 4-methyl-5-(2-phosphooxyethyl)-thiazole + ADP + H(+) [RHEA:24212]

Sub-pathway: thiamine phosphate from 4-amino-2-methyl-5-diphosphomethylpyrimidine and 4-methyl-5-(2-phosphoethyl)-thiazole
Step 1 of 1: thiamine phosphate synthase (EC 2.5.1.3). Genes: thiE (F4695_003494, A0A7X0MV61)
  4-methyl-5-(2-phosphooxyethyl)-thiazole + 4-amino-2-methyl-5-(diphosphooxymethyl)pyrimidine + H(+) = thiamine phosphate + diphosphate [RHEA:22328]
  2-[(2R,5Z)-2-carboxy-4-methylthiazol-5(2H)-ylidene]ethyl phosphate + 4-amino-2-methyl-5-(diphosphooxymethyl)pyrimidine + 2 H(+) = thiamine phosphate + CO2 + diphosphate [RHEA:47844]
  2-(2-carboxy-4-methylthiazol-5-yl)ethyl phosphate + 4-amino-2-methyl-5-(diphosphooxymethyl)pyrimidine + 2 H(+) = thiamine phosphate + CO2 + diphosphate [RHEA:47848]

Not placed at a step:
Other members. Genes: F4695_003495 (A0A7X0MSV6)
